Phenylalanine, tyrosine and tryptophan biosynthesis in Lachnoclostridium sp. SNUG30386 / [Clostridium] sp. CAG:43 (metagenomic species pangenome msp_0346)
Subsystem of Gut microbiome atlas model msp_0346, a genome-scale metabolic model of Lachnoclostridium sp. SNUG30386 / [Clostridium] sp. CAG:43 (metagenomic species pangenome msp_0346). It holds 11 reactions.
The model file names no subsystems; reactions are grouped by the subsystem or pathway that their identifiers have in BiGG, VMH, KEGG or MetaCyc, so a group may be only a fragment of its pathway.

1. L-Arogenate hydro-lyase (decarboxylating), EC 4.2.1.51, 4.2.1.91
   H+ + Pretyrosine -> H2O + CO2 + L-Phenylalanine  (cytosol)

2. Phosphoenolpyruvate:D-erythrose-4-phosphate, EC 2.5.1.54, 4.1.2.15
   H2O + Phosphoenolpyruvate + D-Erythrose4-phosphate -> Phosphate + H+ + DAHP  (cytosol)

3. 2-Dehydro-3-deoxy-D-arabino-heptonate 7-phosphate phosphate-lyase, EC 4.2.3.4, 4.6.1.3
   DAHP -> Phosphate + H+ + 5-Dehydroquinate  (cytosol)

4. 3-Dehydroquinate hydro-lyase, EC 4.2.1.10
   5-Dehydroquinate -> H2O + 3-Dehydroshikimate  (cytosol)

5. Shikimate:NADP+ 5-oxidoreductase, EC 1.1.1.25, 1.1.1.282
   NADP + Shikimate <-> NADPH + H+ + 3-Dehydroshikimate  (cytosol)

6. ATP:shikimate 3-phosphotransferase, EC 2.7.1.71
   ATP + Shikimate -> ADP + 3-phosphoshikimate  (cytosol)

7. Phosphoenolpyruvate:3-phosphoshikimate, EC 2.5.1.19
   Phosphoenolpyruvate + 3-phosphoshikimate <-> Phosphate + H+ + 5-O--1-Carboxyvinyl-3-phosphoshikimate  (cytosol)

8. 5-O-(1-Carboxyvinyl)-3-phosphoshikimate phosphate-lyase, EC 4.2.3.5
   5-O--1-Carboxyvinyl-3-phosphoshikimate -> Phosphate + H+ + Chorismate  (cytosol)

9. Chorismate pyruvatemutase, EC 5.4.99.5
   Chorismate -> Prephenate  (cytosol)

10. Prephenate hydro-lyase (decarboxylating), EC 4.2.1.51, 4.2.1.91
   H+ + Prephenate -> H2O + CO2 + Phenylpyruvate  (cytosol)

11. Prephenate:NAD+ oxidoreductase(decarboxylating), EC 1.3.1.12, 1.3.1.43, 1.3.1.52
   NAD + Prephenate -> NADH + CO2 + p-hydroxyphenylpyruvate  (cytosol)